MapMan bin: Cellular respiration > oxidative phosphorylation > ATP synthase complex > peripheral MF1 subcomplex > subunit epsilon
Species: Ostreococcus lucimarinus
Database: MapMan bin assignment (Mercator4 X4, Ensembl Plants 39)
Identifier: 2.4.6.2.6
Parent bin: Cellular respiration > oxidative phosphorylation > ATP synthase complex > peripheral MF1 subcomplex

Genes assigned to this bin (1):
- OSTLU_32630 (F-ATPase family transporter: protons (mitochondrial))
